A KEGG organism pathway
Organism: Zymoseptoria tritici (Eukaryotes > Fungi > Ascomycetes > Dothideomycetes)
Derived from the reference map by orthology, which does not show that the pathway is active here.

Reactions:
- OPC8-CoA => trans-2-Enoyl-OPC8-CoA. OPC8-CoA + FAD <=> trans-2-Enoyl-OPC8-CoA + FADH2 (R07888, EC 1.3.3.6). Catalysed by acyl-CoA oxidase: MYCGRDRAFT_50735, MYCGRDRAFT_40497.
- 3-Oxo-OPC8-CoA => OPC6-CoA. OPC6-CoA + Acetyl-CoA <=> CoA + 3-Oxo-OPC8-CoA (R07891, EC 2.3.1.16). Catalysed by acetyl-CoA acyltransferase 1: TH2 (MYCGRDRAFT_70038), TH3 (MYCGRDRAFT_76240), TH1 (MYCGRDRAFT_39163).
- OPC6-CoA => trans-2-Enoyl-OPC6-CoA. OPC6-CoA + FAD <=> trans-2-Enoyl-OPC6-CoA + FADH2 (R07892, EC 1.3.3.6). Catalysed by acyl-CoA oxidase: MYCGRDRAFT_50735, MYCGRDRAFT_40497.
- 3-Oxo-OPC6-CoA => OPC4-CoA. OPC4-CoA + Acetyl-CoA <=> CoA + 3-Oxo-OPC6-CoA (R07895, EC 2.3.1.16). Catalysed by acetyl-CoA acyltransferase 1: TH2, TH3, TH1.
- OPC4-CoA => trans-2-Enoyl-OPC4-CoA. OPC4-CoA + FAD <=> trans-2-Enoyl-OPC4-CoA + FADH2 (R07896, EC 1.3.3.6). Catalysed by acyl-CoA oxidase: MYCGRDRAFT_50735, MYCGRDRAFT_40497.
- 3-Oxo-OPC4-CoA => (+)-7-Isojasmonic acid CoA. (+)-7-Isojasmonic acid CoA + Acetyl-CoA <=> CoA + 3-Oxo-OPC4-CoA (R07899, EC 2.3.1.16). Catalysed by acetyl-CoA acyltransferase 1: TH2, TH3, TH1.
- Phosphatidylcholine => (9Z,12Z,15Z)-Octadecatrienoic acid. Phosphatidylcholine + H2O <=> 1-Acyl-sn-glycero-3-phosphocholine + (9Z,12Z,15Z)-Octadecatrienoic acid (R07859, EC 3.1.1.4). Catalysed by TAG lipase / steryl ester hydrolase / phospholipase A2 / LPA acyltransferase: MYCGRDRAFT_86046; cytosolic phospholipase A2: MYCGRDRAFT_11011.

This pathway is alpha-Linolenic acid metabolism - Zymoseptoria tritici.
KEGG pathway ztr00592
Class: Metabolism > Lipid metabolism
